L-isoleucine biosynthesis in Aquipseudomonas guryensis

Class: Amino-acid biosynthesis. Proteins placed by automatic annotation (unreviewed entries).

Sub-pathway: 2-oxobutanoate from L-threonine
Step 1 of 1: threonine ammonia-lyase (EC 4.3.1.19). Genes: ilvA (H3H45_06265, A0A7W4DA75)
  L-threonine = 2-oxobutanoate + NH4(+) [RHEA:22108]

Sub-pathway: L-isoleucine from 2-oxobutanoate
Step 1 of 4: acetolactate synthase (EC 2.2.1.6). Genes: H3H45_00030 (A0A7W4D7V3), ilvN (H3H45_00025, A0A7W4H2U1)
  2 pyruvate + H(+) = (2S)-2-acetolactate + CO2 [RHEA:25249]
Step 2 of 4: ketol-acid reductoisomerase (NADP(+)) (EC 1.1.1.86); ketol-acid reductoisomerase [NAD(P)(+)] (EC 1.1.1.383). Genes: ilvC (H3H45_00020, A0A7W4H1I7)
  (2R)-2,3-dihydroxy-3-methylbutanoate + NADP(+) = (2S)-2-acetolactate + NADPH + H(+) [RHEA:22068]
  (2R,3R)-2,3-dihydroxy-3-methylpentanoate + NADP(+) = (S)-2-ethyl-2-hydroxy-3-oxobutanoate + NADPH + H(+) [RHEA:13493]
Step 3 of 4: dihydroxy-acid dehydratase (EC 4.2.1.9). Genes: ilvD (H3H45_06400, A0A7W4DA72)
  (2R)-2,3-dihydroxy-3-methylbutanoate = 3-methyl-2-oxobutanoate + H2O [RHEA:24809]
  (2R,3R)-2,3-dihydroxy-3-methylpentanoate = (S)-3-methyl-2-oxopentanoate + H2O [RHEA:27694]
Step 4 of 4: branched-chain-amino-acid transaminase (EC 2.6.1.42). Genes: ilvE (H3H45_02590, A0A7W4H222)
  L-isoleucine + 2-oxoglutarate = (S)-3-methyl-2-oxopentanoate + L-glutamate [RHEA:24801]
  L-leucine + 2-oxoglutarate = 4-methyl-2-oxopentanoate + L-glutamate [RHEA:18321]
  L-valine + 2-oxoglutarate = 3-methyl-2-oxobutanoate + L-glutamate [RHEA:24813]
